# RNA processing > pre-RNA group-I/-II intron splicing > CFM-type RNA splicing factor activities > plastidial CFM-type RNA splicing factor activities > RNA splicing factor *(CRS1)

Organism: Solanum tuberosum
Source: MapMan bin assignment (Mercator4 v7, UniTato)

Genes assigned to this bin (1):
- Soltu.DM.02G026080

Identifier: 15.2.4.2.1
Parent bin: RNA processing > pre-RNA group-I/-II intron splicing > CFM-type RNA splicing factor activities > plastidial CFM-type RNA splicing factor activities
